L-phenylalanine biosynthesis in Streptococcus symci

Class: Amino-acid biosynthesis. Proteins placed by automatic annotation (unreviewed entries).

Sub-pathway: phenylpyruvate from prephenate
Step 1 of 1: prephenate dehydratase (EC 4.2.1.51). Genes: pheA (FJN11_05525, A0A501P952)
  prephenate + H(+) = 3-phenylpyruvate + CO2 + H2O [RHEA:21648]
